pyruvate decarboxylation to acetyl CoA

Organism: Oryza barthii
Source: ObarthiiCyc enzyme list, placed on PMN pathways by enzyme name (computationally predicted pathway/genome database)

Identifier: PYRUVDEHYD-PWY
Synonyms: pyruvate dehydrogenase complex; acetyl-CoA biosynthesis I (pyruvate dehydrogenase complex); pyruvic acid decarboxylation to acetyl CoA; pyruvate dehydrogenase system
Pathway class: Acetyl-CoA Biosynthesis; Carboxylic Acid Degradation
Part of: superpathway of acetyl-CoA biosynthesis; superpathway of cytosolic glycolysis (plants), pyruvate dehydrogenase and TCA cycle
Linked pathways: pyruvate -> Glycolysis; acetyl-CoA -> TCA cycle
Evidence in the reference record: experimental

Summary (from the reference record of this pathway):
General Information: 2-Oxo acid dehydrogenase complexes convert 2-oxo acids to the corresponding acyl-CoA derivatives in an irreversible reaction. Five members of this family are known at present, including the pyruvate dehydrogenase complex, the 2-oxoglutarate dehydrogenase complex, the branched-chain α-keto acid dehydrogenase complex, the glycine dehydrogenase complex, and the acetoin dehydrogenase complex. The 2-oxo acid dehydrogenase complexes share a common structure. They consist of three main components, namely a 2-oxo acid dehydrogenase (E1), a dihydrolipoamide acyltransferase (E2), and dihydrolipoamide dehydrogenase (E3). Plants have two forms of pyruvate dehydrogenase complex, one in the plastid and the other in the mitochondrion. The two complexes have distinct physiological roles. The plastid pyruvate dehydrogenase complex provides the main acetyl-CoA source for de novo fatty acid biosynthesis (fatty acid biosynthesis initiation I). The mitochondrial complex provides acetyl-CoA for the TCA cycle II (plants and fungi) cycle and NADH for oxidative phosphorylation. Both complexes are feedback inhibited by acetyl-CoA and NADH. However the two complexes differ in other aspects of enzyme characteristics. The mitochondrial complex but not the plastid one is regulated by phosphorylation. The plastid complex requires higher Mg2+ concentration and more alkaline pH for maximal enzyme activity [PMID 12631264].

Reaction steps:
1. coenzyme A + a [pyruvate dehydrogenase E2 protein] N6-S-acetyldihydrolipoyl-L-lysine => acetyl-CoA + a [pyruvate dehydrogenase E2 protein] N6-dihydrolipoyl-L-lysine (EC 2.3.1.12; RXN0-1133)
   enzyme: lipoate acetyltransferase, encoded by OBART06G00310, OBART08G15560, OBART12G04860, OBART09G09940, OBART07G11320, OBART01G13770, OBART02G00440, OBART06G16100
   follows step 3
2. a [pyruvate dehydrogenase E2 protein] N6-dihydrolipoyl-L-lysine + NAD+ => a [pyruvate dehydrogenase E2 protein] N6-lipoyl-L-lysine + NADH + H+ (EC 1.8.1.4; RXN0-1132)
   enzyme: dihydrolipoamide dehydrogenase, encoded by OBART05G04000, OBART05G04180, OBART01G13840, OBART01G14130
3. pyruvate + a [pyruvate dehydrogenase E2 protein] N6-lipoyl-L-lysine + H+ => a [pyruvate dehydrogenase E2 protein] N6-S-acetyldihydrolipoyl-L-lysine + CO2 (EC 1.2.4.1; RXN0-1134)
   enzyme: pyruvate:[dihydrolipoyllysine-residue acetyltransferase]-lipoyllysine 2-oxidoreductase, encoded by OBART02G31920, OBART03G27420, OBART06G09310, OBART08G21810, OBART12G18940, OBART04G01060, OBART09G15900

Genes (19): OBART06G00310, OBART08G15560, OBART12G04860, OBART09G09940, OBART07G11320, OBART01G13770, OBART02G00440, OBART06G16100, OBART05G04000, OBART05G04180, OBART01G13840, OBART01G14130, OBART02G31920, OBART03G27420, OBART06G09310, OBART08G21810, OBART12G18940, OBART04G01060, OBART09G15900
